# Quorum sensing - Pseudonocardia broussonetiae
KEGG pathway pbro02024
Organism: Pseudonocardia broussonetiae (Prokaryotes > Bacteria > Actinomycetota > Pseudonocardia)
Projected from a reference pathway through KEGG orthologs, so not all of it need apply to this organism.
Class: Cellular Processes > Cellular community - prokaryotes

[Genes]
  HOP40_30115: anthranilate synthase component I [K01657; EC 4.1.3.27]
  HOP40_03325: 3-deoxy-7-phosphoheptulonate synthase [K01626; EC 2.5.1.54]
  HOP40_30495: 3-deoxy-7-phosphoheptulonate synthase class II [K01626; EC 2.5.1.54]
  HOP40_03025: PhzF family phenazine biosynthesis protein [K06998; EC 5.3.3.17]
  HOP40_28830: response regulator [K07667]
  HOP40_03440: extracellular solute-binding protein [K02055]
  HOP40_03450: ABC transporter permease subunit [K02053]
  HOP40_03445: ABC transporter permease subunit [K02054]
  HOP40_03455: ABC transporter ATP-binding protein [K02052]
  HOP40_15890: ABC transporter substrate-binding protein [K01999]
  HOP40_27880: ABC transporter substrate-binding protein [K01999]
  HOP40_28120: branched-chain amino acid ABC transporter substrate-binding protein [K01999]
  HOP40_31025: ABC transporter substrate-binding protein [K01999]
  HOP40_33770: ABC transporter substrate-binding protein [K01999]
  HOP40_10605: branched-chain amino acid ABC transporter permease [K01997]
  HOP40_15895: branched-chain amino acid ABC transporter permease [K01997]
  HOP40_27875: branched-chain amino acid ABC transporter permease [K01997]
  HOP40_28115: branched-chain amino acid ABC transporter permease [K01997]
  HOP40_31020: branched-chain amino acid ABC transporter permease [K01997]
  HOP40_33765: branched-chain amino acid ABC transporter permease [K01997]
  HOP40_10610: branched-chain amino acid ABC transporter permease [K01998]
  HOP40_27870: branched-chain amino acid ABC transporter permease [K01998]
  HOP40_28110: branched-chain amino acid ABC transporter permease [K01998]
  HOP40_31015: branched-chain amino acid ABC transporter permease [K01998]
  HOP40_33760: branched-chain amino acid ABC transporter ATP-binding protein/permease [K01995, K01998]
  HOP40_10600: ABC transporter ATP-binding protein [K01995]
  HOP40_27865: ABC transporter ATP-binding protein [K01995]
  HOP40_28105: ABC transporter ATP-binding protein [K01995]
  HOP40_31010: ABC transporter ATP-binding protein [K01995]
  HOP40_10595: ABC transporter ATP-binding protein [K01996]
  HOP40_27860: ABC transporter ATP-binding protein [K01996]
  HOP40_28100: ABC transporter ATP-binding protein [K01996]
  HOP40_31005: ABC transporter ATP-binding protein [K01996]
  HOP40_33755: ABC transporter ATP-binding protein [K01996]
  HOP40_11375: N-acyl homoserine lactonase family protein [K13075; EC 3.1.1.81]
  HOP40_01400: long-chain fatty acid--CoA ligase [K01897; EC 6.2.1.3]
  HOP40_05890: AMP-binding protein [K01897; EC 6.2.1.3]
  HOP40_11230: AMP-binding protein [K01897; EC 6.2.1.3]
  HOP40_11865: AMP-binding protein [K01897; EC 6.2.1.3]
  HOP40_12090: long-chain fatty acid--CoA ligase [K01897; EC 6.2.1.3]
  HOP40_30565: long-chain fatty acid--CoA ligase [K01897; EC 6.2.1.3]
  HOP40_32740: AMP-binding protein [K01897; EC 6.2.1.3]
  HOP40_08780: Crp/Fnr family transcriptional regulator [K10914]
  HOP40_15755: Crp/Fnr family transcriptional regulator [K10914]
  HOP40_32670: Crp/Fnr family transcriptional regulator [K10914]
  HOP40_03225: ABC transporter substrate-binding protein [K15580]
  HOP40_03230: ABC transporter permease [K15581]
  HOP40_03235: ABC transporter permease [K15582]
  HOP40_03240: ABC transporter ATP-binding protein [K15583]
  HOP40_03245: dipeptide ABC transporter ATP-binding protein [K10823]
  HOP40_06220: ABC transporter substrate-binding protein [K02035]
  HOP40_19345: ABC transporter substrate-binding protein [K02035]
  HOP40_21755: hypothetical protein [K02035]
  HOP40_22045: hypothetical protein [K02035]
  HOP40_28280: peptide ABC transporter substrate-binding protein [K02035]
  HOP40_31315: hypothetical protein [K02035]
  HOP40_31320: hypothetical protein [K02035]
  HOP40_32410: ABC transporter substrate-binding protein [K02035]
  HOP40_06215: ABC transporter permease [K02033]
  HOP40_19340: ABC transporter permease [K02033]
  HOP40_21760: ABC transporter permease [K02033]
  HOP40_22050: ABC transporter permease [K02033]
  HOP40_28275: ABC transporter permease [K02033]
  HOP40_31280: ABC transporter permease [K02033]
  HOP40_32415: ABC transporter permease [K02033]
  HOP40_06210: ABC transporter permease [K02034]
  HOP40_19335: ABC transporter permease [K02034]
  HOP40_21765: ABC transporter permease [K02034]
  HOP40_22055: ABC transporter permease [K02034]
  HOP40_28270: ABC transporter permease [K02034]
  HOP40_31285: ABC transporter permease [K02034]
  HOP40_32420: ABC transporter permease [K02034]
  HOP40_06205: ABC transporter ATP-binding protein [K02031]
  HOP40_21750: ABC transporter ATP-binding protein [K02031]
  HOP40_22060: ABC transporter ATP-binding protein [K02031]
  HOP40_28265: ABC transporter ATP-binding protein [K02031]
  HOP40_31290: ABC transporter ATP-binding protein [K02031]
  HOP40_32425: ABC transporter ATP-binding protein [K02031]
  HOP40_06200: ABC transporter ATP-binding protein [K02032]
  HOP40_21770: ABC transporter ATP-binding protein [K02032]
  HOP40_22065: ATP-binding cassette domain-containing protein [K02032]
  yidC (HOP40_07970): membrane protein insertase YidC [K03217]
  yidC (HOP40_17180): membrane protein insertase YidC [K03217]
  secE (HOP40_11945): preprotein translocase subunit SecE [K03073]
  secG (HOP40_24165): preprotein translocase subunit SecG [K03075]
  secY (HOP40_12245): preprotein translocase subunit SecY [K03076]
  yajC (HOP40_23665): preprotein translocase subunit YajC [K03210]
  secA (HOP40_13725): preprotein translocase subunit SecA [K03070; EC 7.4.2.8]
  ftsY (HOP40_34235): signal recognition particle-docking protein FtsY [K03110]
  ffh (HOP40_34200): signal recognition particle protein [K03106; EC 3.6.5.4]
  HOP40_15900: ATP-binding cassette domain-containing protein [K01995, K01996]
